L-phenylalanine degradation in Marinobacterium lutimaris

Class: Amino-acid degradation. Proteins placed by automatic annotation (unreviewed entries).

Other members. Genes: SAMN05444390_101588 (A0A1H5V1U0)
